Protein ubiquitination in Akanthomyces lecanii

Class: Protein modification. Proteins placed by automatic annotation (unreviewed entries).

Member: peptidylprolyl isomerase (EC 5.2.1.8). Genes: LLEC1_06271 (A0A179IG84)
  [protein]-peptidylproline (omega=180) = [protein]-peptidylproline (omega=0) [RHEA:16237]
Other members. Genes: LLEC1_00252 (A0A179I267), LLEC1_01457 (A0A179I2E6), LLEC1_04138 (A0A179I3V4), LLEC1_02024 (A0A179I7L0), LLEC1_02534 (A0A179IA13), LLEC1_01560 (A0A179IA55), LLEC1_00859 (A0A179ICG2), LLEC1_04529 (A0A179ICP5), LLEC1_00721 (A0A179IDI6), LLEC1_08039 (A0A179IJR0), LLEC1_07035 (A0A179IK93), LLEC1_04332 (A0A179IKA4), LLEC1_03532 (A0A179IP92), LLEC1_07113 (A0A179ITW2)
